Inositol phosphate metabolism - Archangium gephyra
KEGG pathway age00562
Organism: Archangium gephyra (Prokaryotes > Bacteria > Myxococcota > Archangium)
Projected from a reference pathway through KEGG orthologs, so not all of it need apply to this organism.
Class: Metabolism > Carbohydrate metabolism

Reactions:
* 1D-myo-Inositol 3-phosphate => myo-Inositol. 1D-myo-Inositol 3-phosphate + H2O <=> myo-Inositol + Orthophosphate (R01187, EC 3.1.3.25). Catalysed by myo-inositol-1(or 4)-monophosphatase: AA314_03195.
* 1-Phosphatidyl-D-myo-inositol => Inositol 1-phosphate. 1-Phosphatidyl-D-myo-inositol + H2O <=> Inositol 1-phosphate + 1,2-Diacyl-sn-glycerol (R03332, EC 3.1.4.3, 4.6.1.13). Catalysed by phospholipase C: AA314_03133; 1-phosphatidylinositol phosphodiesterase: AA314_07683.
* Inositol 1-phosphate => myo-Inositol. Inositol 1-phosphate + H2O <=> myo-Inositol + Orthophosphate (R01185, EC 3.1.3.25). Catalysed by myo-inositol-1(or 4)-monophosphatase: AA314_03195.
* 3-Oxopropanoate => Acetyl-CoA. 3-Oxopropanoate + CoA + NAD+ <=> Acetyl-CoA + CO2 + NADH + H+ (R00705, EC 1.2.1.18, 1.2.1.27). Catalysed by malonate-semialdehyde dehydrogenase (acetylating) / methylmalonate-semialdehyde dehydrogenase: AA314_01297.
* 3-Oxopropanoate => Acetyl-CoA. 3-Oxopropanoate + CoA + NADP+ <=> Acetyl-CoA + CO2 + NADPH + H+ (R00706, EC 1.2.1.18). Catalysed by malonate-semialdehyde dehydrogenase (acetylating) / methylmalonate-semialdehyde dehydrogenase: AA314_01297.
* Glycerone phosphate => D-Glyceraldehyde 3-phosphate. D-Glyceraldehyde 3-phosphate <=> Glycerone phosphate (R01015, EC 5.3.1.1). Catalysed by triosephosphate isomerase (TIM): AA314_06826.
* myo-Inositol 4-phosphate => myo-Inositol. myo-Inositol 4-phosphate + H2O <=> myo-Inositol + Orthophosphate (R01186, EC 3.1.3.25). Catalysed by myo-inositol-1(or 4)-monophosphatase: AA314_03195.
* Phytic acid => D-myo-Inositol 1,2,4,5,6-pentakisphosphate. Phytic acid + H2O <=> D-myo-Inositol 1,2,4,5,6-pentakisphosphate + Orthophosphate (R03371, EC 3.1.3.8). Catalysed by 3-phytase: AA314_03549.
